Phenylacetate degradation in Ottowia oryzae

Class: Aromatic compound metabolism. Proteins placed by automatic annotation (unreviewed entries).

Member: phenylacetate--CoA ligase (EC 6.2.1.30). Genes: paaF (C6570_17080, A0A2S0MIN3)
  2-phenylacetate + ATP + CoA = phenylacetyl-CoA + AMP + diphosphate [RHEA:20956]
